Organism: Arcticibacterium luteifluviistationis SM1504T, genome GCF_003258705.1 (Bacteroidota); 14 of 15 orthologous groups of one pathway present.

- NuoB, NADH:ubiquinone oxidoreductase 20 kD subunit (chain B) or related Fe-S oxidoreductase (COG0377; EC 7.1.1.2): DJ013_RS18685 (WP_111373451.1, 169 aa), DJ013_RS21370 (WP_111373962.1, 179 aa)
  a ubiquinone + NADH + 5 H(+)(in) = a ubiquinol + NAD(+) + 4 H(+)(out)
- NuoD, NADH:ubiquinone oxidoreductase 49 kD subunit (chain D) (COG0649; EC 7.1.1.2): DJ013_RS18755 (WP_111373465.1, 404 aa), DJ013_RS21380 (WP_111373964.1, 412 aa)
  a ubiquinone + NADH + 5 H(+)(in) = a ubiquinol + NAD(+) + 4 H(+)(out)
- NuoK, NADH:ubiquinone oxidoreductase subunit 11 or 4L (chain K) (COG0713; EC 7.1.1.2): DJ013_RS15340 (WP_111372830.1, 113 aa), DJ013_RS20580 (WP_111373807.1, 101 aa)
  a ubiquinone + NADH + 5 H(+)(in) = a ubiquinol + NAD(+) + 4 H(+)(out)
- NuoA, NADH:ubiquinone oxidoreductase subunit 3 (chain A) (COG0838; EC 7.1.1.2): DJ013_RS18690 (WP_111373452.1, 154 aa), DJ013_RS21365 (WP_111373961.1, 124 aa)
  a ubiquinone + NADH + 5 H(+)(in) = a ubiquinol + NAD(+) + 4 H(+)(out)
- NuoJ, NADH:ubiquinone oxidoreductase subunit 6 (chain J) (COG0839; EC 7.1.1.2): DJ013_RS20585 (WP_111373808.1, 178 aa), DJ013_RS21415 (WP_229201248.1, 173 aa)
  a ubiquinone + NADH + 5 H(+)(in) = a ubiquinol + NAD(+) + 4 H(+)(out)
- NuoC, NADH:ubiquinone oxidoreductase 27 kD subunit (chain C) (COG0852; EC 7.1.1.2): DJ013_RS20940 (WP_111373879.1, 170 aa), DJ013_RS21375 (WP_111373963.1, 166 aa)
  a ubiquinone + NADH + 5 H(+)(in) = a ubiquinol + NAD(+) + 4 H(+)(out)
- NuoH, NADH:ubiquinone oxidoreductase subunit 1 (chain H) (COG1005; EC 7.1.1.2): DJ013_RS12395 (WP_111372121.1, 362 aa), DJ013_RS21405 (WP_111373969.1, 380 aa)
  a ubiquinone + NADH + 5 H(+)(in) = a ubiquinol + NAD(+) + 4 H(+)(out)
- NuoN, NADH:ubiquinone oxidoreductase subunit 2 (chain N) (COG1007; EC 7.1.1.2): DJ013_RS06675 (WP_111370970.1, 477 aa), DJ013_RS15325 (WP_111372827.1, 458 aa)
  a ubiquinone + NADH + 5 H(+)(in) = a ubiquinol + NAD(+) + 4 H(+)(out)
- NuoM, NADH:ubiquinone oxidoreductase subunit 4 (chain M) (COG1008; EC 7.1.1.2): DJ013_RS06680 (WP_111370971.1, 524 aa), DJ013_RS15330 (WP_111372828.1, 483 aa)
  a ubiquinone + NADH + 5 H(+)(in) = a ubiquinol + NAD(+) + 4 H(+)(out)
- NuoL, Membrane H+-translocase/NADH:ubiquinone oxidoreductase subunit 5 (chain L)/Multisubunit Na+/H+ antiporter, MnhA subunit (COG1009; EC 7.1.1.2): DJ013_RS06685 (WP_111370972.1, 660 aa), DJ013_RS15335 (WP_111372829.1, 650 aa)
  a ubiquinone + NADH + 5 H(+)(in) = a ubiquinol + NAD(+) + 4 H(+)(out)
- NuoG, NADH dehydrogenase/NADH:ubiquinone oxidoreductase 75 kD subunit (chain G) (COG1034; EC 7.1.1.2): DJ013_RS21400 (WP_111373968.1, 361 aa)
  a ubiquinone + NADH + 5 H(+)(in) = a ubiquinol + NAD(+) + 4 H(+)(out)
- NuoI, Formate hydrogenlyase subunit 6/NADH:ubiquinone oxidoreductase 23 kD subunit (chain I) (COG1143; EC 7.1.1.2): DJ013_RS20590 (WP_229201247.1, 548 aa), DJ013_RS21410 (WP_111373970.1, 188 aa)
  a ubiquinone + NADH + 5 H(+)(in) = a ubiquinol + NAD(+) + 4 H(+)(out)
- NuoF, NADH:ubiquinone oxidoreductase, NADH-binding 51 kD subunit (chain F) (COG1894; EC 7.1.1.2): DJ013_RS21390 (WP_111373966.1, 450 aa)
  a ubiquinone + NADH + 5 H(+)(in) = a ubiquinol + NAD(+) + 4 H(+)(out)
- NuoE, NADH:ubiquinone oxidoreductase 24 kD subunit (chain E) (COG1905; EC 7.1.1.2): DJ013_RS21385 (WP_111373965.1, 167 aa)
  a ubiquinone + NADH + 5 H(+)(in) = a ubiquinol + NAD(+) + 4 H(+)(out)
Not found in this genome: NDUFA12 (COG3761)

Pathway or system: NADH dehydrogenase.
